Organism: Daucus carota
Source: MapMan bin assignment (PLAZA 5.0)

Genes assigned to this bin (1):
- DCAR_014464

MapMan bin: Vesicle trafficking > endocytic trafficking > Retromer-mediated protein recycling > BLOC-1 regulatory complex > component BLOS1
Identifier: 22.4.2.4.1
Parent bin: Vesicle trafficking > endocytic trafficking > Retromer-mediated protein recycling > BLOC-1 regulatory complex
